Organism: Amborella trichopoda
Source: MapMan bin assignment (PLAZA 5.0)

Genes assigned to this bin (1):
- ATR0820G043

MapMan bin: Vesicle trafficking > post-Golgi trafficking > clathrin coated vesicle (CCV) machinery > AP-2 cargo adaptor complex > large subunit alpha (AP2A)
Identifier: 22.3.1.3.1
Parent bin: Vesicle trafficking > post-Golgi trafficking > clathrin coated vesicle (CCV) machinery > AP-2 cargo adaptor complex
